cell > motility > eukaryotes > intraflagellar transport > IFT particle protein > complex B
Physcomitrium patens, MapMan bin assignment (MapMan 3, cosmoss V1.6)

Identifier: 31.6.1.3.2.2
Parent bin: cell > motility > eukaryotes > intraflagellar transport > IFT particle protein

Genes assigned to this bin (9):
Pp1s152_63V6.1 Pp1s246_13V6.1 Pp1s91_98V6.1 Pp1s275_80V6.1 Pp1s14_316V6.1 Pp1s465_5V6.1 Pp1s70_224V6.1 Pp1s87_27V6.1 Pp1s6_48V6.1
